MapMan bin: Carbohydrate metabolism > gluconeogenesis > pyruvate orthophosphate dikinase activity > pyruvate orthophosphate dikinase
Species: Gossypium hirsutum
Database: MapMan bin assignment (PLAZA 5.0)
Identifier: 3.10.2.1
Parent bin: Carbohydrate metabolism > gluconeogenesis > pyruvate orthophosphate dikinase activity

Genes assigned to this bin (2):
- Gohir.A10G105700
- Gohir.D10G162900
